Organism: Micromonospora haikouensis. Proteins placed by automatic annotation (unreviewed entries).

Sub-pathway: isopentenyl diphosphate from 1-deoxy-D-xylulose 5-phosphate
Step 1 of 6: 1-deoxy-D-xylulose-5-phosphate reductoisomerase (EC 1.1.1.267). Genes: dxr (TK50_09360, A0A0D0X831)
  2-C-methyl-D-erythritol 4-phosphate + NADP(+) = 1-deoxy-D-xylulose 5-phosphate + NADPH + H(+) [RHEA:13717]
Step 2 of 6: 2-C-methyl-D-erythritol 4-phosphate cytidylyltransferase (EC 2.7.7.60). Genes: ispD (TK50_11715, A0A0D0V4V2), ispD (TK50_17375, A0A0D0VPS1)
  2-C-methyl-D-erythritol 4-phosphate + CTP + H(+) = 4-CDP-2-C-methyl-D-erythritol + diphosphate [RHEA:13429]
Step 3 of 6: 4-(cytidine 5'-diphospho)-2-C-methyl-D-erythritol kinase (EC 2.7.1.148). Genes: ispE (TK50_05800, A0A0D0VWG8)
  4-CDP-2-C-methyl-D-erythritol + ATP = 4-CDP-2-C-methyl-D-erythritol 2-phosphate + ADP + H(+) [RHEA:18437]
Step 4 of 6: 2-C-methyl-D-erythritol 2,4-cyclodiphosphate synthase (EC 4.6.1.12). Genes: ispF (TK50_17380, A0A0D0WVS6)
  4-CDP-2-C-methyl-D-erythritol 2-phosphate = 2-C-methyl-D-erythritol 2,4-cyclic diphosphate + CMP [RHEA:23864]
Step 5 of 6: (E)-4-hydroxy-3-methylbut-2-enyl-diphosphate synthase (flavodoxin) (EC 1.17.7.3). Genes: ispG (TK50_09370, A0A0D0V3V8)
  (2E)-4-hydroxy-3-methylbut-2-enyl diphosphate + oxidized [flavodoxin] + H2O + 2 H(+) = 2-C-methyl-D-erythritol 2,4-cyclic diphosphate + reduced [flavodoxin] [RHEA:43604]
Step 6 of 6: 4-hydroxy-3-methylbut-2-enyl diphosphate reductase (EC 1.17.7.4). Genes: ispH (TK50_06430, A0A0D0V2B8)
  dimethylallyl diphosphate + 2 oxidized [2Fe-2S]-[ferredoxin] + H2O = (2E)-4-hydroxy-3-methylbut-2-enyl diphosphate + 2 reduced [2Fe-2S]-[ferredoxin] + 2 H(+) [RHEA:24825]
  isopentenyl diphosphate + 2 oxidized [2Fe-2S]-[ferredoxin] + H2O = (2E)-4-hydroxy-3-methylbut-2-enyl diphosphate + 2 reduced [2Fe-2S]-[ferredoxin] + 2 H(+) [RHEA:24488]

Pathway: isopentenyl diphosphate biosynthesis via DXP pathway (isoprenoid biosynthesis) in Micromonospora haikouensis.
